Organism: Nocardioides mangrovicus. Proteins placed by automatic annotation (unreviewed entries).

Member: aldose 1-epimerase (EC 5.1.3.3). Genes: D9V37_16580 (A0A3L8NX53)
  alpha-D-glucose = beta-D-glucose [RHEA:10264]

Pathway: hexose metabolism (carbohydrate metabolism) in Nocardioides mangrovicus.
